Biotin biosynthesis in Caulifigura coniformis

Class: Cofactor biosynthesis. Proteins placed by automatic annotation (unreviewed entries).

Sub-pathway: 7,8-diaminononanoate from 8-amino-7-oxononanoate (SAM route)
Step 1 of 1: adenosylmethionine--8-amino-7-oxononanoate transaminase (EC 2.6.1.62). Genes: bioK (Pan44_18540, A0A517SCH3)
  (8S)-8-amino-7-oxononanoate + S-adenosyl-L-methionine = S-adenosyl-4-methylsulfanyl-2-oxobutanoate + (7R,8S)-7,8-diammoniononanoate [RHEA:16861]

Sub-pathway: biotin from 7,8-diaminononanoate
Step 1 of 2: dethiobiotin synthase (EC 6.3.3.3). Genes: bioD1 (Pan44_49480, A0A517SL90)
  (7R,8S)-7,8-diammoniononanoate + CO2 + ATP = (4R,5S)-dethiobiotin + ADP + phosphate + 3 H(+) [RHEA:15805]
  (7R,8S)-8-amino-7-(carboxyamino)nonanoate + ATP = (4R,5S)-dethiobiotin + ADP + phosphate + H(+) [RHEA:63684]
Step 2 of 2: biotin synthase (EC 2.8.1.6). Genes: bioB (Pan44_20180, A0A517SCZ3)
  (4R,5S)-dethiobiotin + (sulfur carrier)-SH + 2 reduced [2Fe-2S]-[ferredoxin] + 2 S-adenosyl-L-methionine = (sulfur carrier)-H + biotin + 2 5'-deoxyadenosine + 2 L-methionine + 2 oxidized [2Fe-2S]-[ferredoxin] [RHEA:22060]

Not placed at a step:
Member: 8-amino-7-oxononanoate synthase (EC 2.3.1.47). Genes: bioF (Pan44_04780, A0A517S8L2)
  6-carboxyhexanoyl-[ACP] + L-alanine + H(+) = (8S)-8-amino-7-oxononanoate + holo-[ACP] + CO2 [RHEA:42288]
